RNA biosynthesis > transcriptional regulation > transcription factor (BBR/BPC)
Aegilops tauschii, MapMan bin assignment (PLAZA 5.0)

Identifier: 15.5.32
Parent bin: RNA biosynthesis > transcriptional regulation

Genes assigned to this bin (2):
- AET7Gv20160500
- AET4Gv20583000
